Biotin metabolism in Pseudomonas fluorescens Pf 5
Subsystem of AGORA2 Pseudomonas fluorescens Pf 5, a genome-scale metabolic model of Pseudomonas fluorescens Pf 5, version 2.01. It holds 15 reactions and 10 genes.
Reactions are grouped by the subsystem they have in other AGORA2 strains.

- L-alanine + H+ + Pimeloyl-CoA <-> 8-Amino-7-oxononanoate + CO2 + CoA in the cytoplasm. 8-amino-7-oxononanoate synthase (EC 2.3.1.47), no gene assigned.
- 8-Amino-7-oxononanoate + S-Adenosyl-L-methionine <-> S-Adenosyl-4-methylthio-2-oxobutanoate + 7,8-Diaminononanoate in the cytoplasm. adenosylmethionine-8-amino-7-oxononanoate transaminase (EC 2.6.1.62), encoded by 220664.5.3284.peg or 220664.5.3597.peg or 220664.5.5918.peg.
- ATP + CO2 + 7,8-Diaminononanoate -> ADP + Dethiobiotin + 3 H+ + phosphate in the cytoplasm. dethiobiotin synthase (EC 6.3.3.3), encoded by 220664.5.5800.peg.
- S-Adenosyl-L-methionine + Dethiobiotin + Sulfur -> Biotin + 5-Deoxyadenosine + H+ + L-methionine in the cytoplasm. Biotin synthase (EC 2.8.1.6), encoded by 220664.5.5804.peg.
- Holocarboxylase (biotin covalent bound to Lys residue of apoC) + ATP + Bicarbonate -> ADP + Carboxybiotin-carboxyl-carrier protein + H+ + phosphate in the cytoplasm. biotin-carboxyl-carrier-protein:carbon-dioxide ligase (ADP-forming), encoded by PFL_RS03415 and unknown gene and PFL_RS28400 and (PFL_RS03410 or PFL_RS23075).
- S-Adenosyl-L-methionine + Malonyl-CoA -> S-Adenosyl-L-homocysteine + Malonyl-CoA methyl ester in the cytoplasm. Malonyl-CoA methyltransferase BioC (EC 2.1.1.197), no gene assigned.
- H+ + Malonyl-[acyl-carrier protein] + Malonyl-CoA methyl ester -> 3-ketoglutaryl-ACP methyl ester + CO2 + CoA in the cytoplasm. Malonyl-CoA condensation catalyzed by FabH, no gene assigned.
- 3-ketoglutaryl-ACP methyl ester + H+ + NADPH -> 3-hydroxyglutaryl-ACP methyl ester + NADP+ in the cytoplasm. 3-ketoacyl-ACP-reductase (FabG), no gene assigned.
- 3-hydroxyglutaryl-ACP methyl ester -> Enoylglutaryl-ACP methyl ester + H2O in the cytoplasm. 3-hydroxyacyl-ACP-dehydratase (FabZ), no gene assigned.
- Enoylglutaryl-ACP methyl ester + H+ + NADPH -> Glutaryl-ACP methyl ester + NADP+ in the cytoplasm. Enoyl-ACP-reductase (FabI), no gene assigned.
- Glutaryl-ACP methyl ester + H+ + Malonyl-[acyl-carrier protein] -> 3-ketopimeloyl-ACP methyl ester + acyl carrier protein + CO2 in the cytoplasm. Glutaryl-ACP condensation catalyzed by FabB or FabF, no gene assigned.
- 3-ketopimeloyl-ACP methyl ester + H+ + NADPH -> 3-hydroxypimeloyl-ACP methyl ester + NADP+ in the cytoplasm. 3-ketoacyl-ACP-reductase (FabG), no gene assigned.
- 3-hydroxypimeloyl-ACP methyl ester -> Enoylpimeloyl-ACP methyl ester + H2O in the cytoplasm. 3-hydroxyacyl-ACP-dehydratase (FabZ), no gene assigned.
- Enoylpimeloyl-ACP methyl ester + H+ + NADPH -> NADP+ + Pimeloyl-ACP methyl ester in the cytoplasm. Enoyl-ACP-reductase (FabI), no gene assigned.
- H2O + Pimeloyl-ACP methyl ester -> H+ + methanol + Pimeloyl-ACP in the cytoplasm. Cleavage of ester from pimeloyl-ACP methyl ester (BioH) (EC 3.1.1.85), encoded by 220664.5.5802_4.peg.